L-lysine degradation via saccharopine pathway in Rhizoctonia solani

Class: Amino-acid degradation. Proteins placed by automatic annotation (unreviewed entries).

Other members. Genes: LKR (RSOLAG22IIIB_05502, A0A0K6G780), sucB (RSOLAG22IIIB_02270, A0A0K6GE85)
